# Phenylalanine metabolism - Bifidobacterium pseudolongum
KEGG pathway bpsp00360
Organism: Bifidobacterium pseudolongum (Prokaryotes > Bacteria > Actinomycetota > Bifidobacterium)
Projected from a reference pathway through KEGG orthologs, so not all of it need apply to this organism.
Class: Metabolism > Amino acid metabolism

Reactions
  Phenylpyruvate <=> L-Phenylalanine. L-Phenylalanine + 2-Oxoglutarate <=> Phenylpyruvate + L-Glutamate (R00694, EC 2.6.1.1, 2.6.1.9). Catalysed by aspartate aminotransferase: AH67_01640; histidinol-phosphate aminotransferase: AH67_06610; aspartate aminotransferase: AH67_01305.
